Hyaluronan biosynthesis in Gymnodraco acuticeps

Class: Glycan biosynthesis. Proteins placed by automatic annotation (unreviewed entries).

Member: hyaluronan synthase (EC 2.4.1.212). Genes: has2 (A0A6P8V2H2)
  [hyaluronan](n) + UDP-N-acetyl-alpha-D-glucosamine = N-acetyl-beta-D-glucosaminyl-(1->4)-[hyaluronan](n) + UDP + H(+) [RHEA:20465]
  N-acetyl-beta-D-glucosaminyl-(1->4)-[hyaluronan](n) + UDP-alpha-D-glucuronate = [hyaluronan](n+1) + UDP + H(+) [RHEA:12528]
